EIF5A hypusination in Armillaria gallica

Class: Protein modification. Proteins placed by automatic annotation (unreviewed entries).

Member: deoxyhypusine monooxygenase (EC 1.14.99.29). Genes: LIA1 (ARMGADRAFT_1009679, A0A2H3DR86)
  [eIF5A protein]-deoxyhypusine + AH2 + O2 = [eIF5A protein]-hypusine + A + H2O [RHEA:14101]
